A KEGG organism pathway
Organism: Aliisedimentitalea scapharcae (Prokaryotes > Bacteria > Alphaproteobacteria > Aliisedimentitalea)
Genes are placed on KEGG's reference pathway by orthology. The organism may not use every step.

Reaction sequence 1
(1) Pyruvate + Thiamin diphosphate => 2-(alpha-Hydroxyethyl)thiamine diphosphate. Pyruvate + Thiamin diphosphate <=> 2-(alpha-Hydroxyethyl)thiamine diphosphate + CO2 (R00014, EC 1.2.4.1). Catalysed by pyruvate dehydrogenase E1 component subunit alpha: pdhA (QEZ52_09605); pyruvate dehydrogenase E1 component subunit beta: QEZ52_09600; pyruvate dehydrogenase E1 component: QEZ52_04085, QEZ52_22945.
(2) 2-(alpha-Hydroxyethyl)thiamine diphosphate + Enzyme N6-(lipoyl)lysine <=> [Dihydrolipoyllysine-residue acetyltransferase] S-acetyldihydrolipoyllysine + Thiamin diphosphate (R03270, EC 1.2.4.1). Catalysed by pyruvate dehydrogenase E1 component subunit alpha: pdhA; pyruvate dehydrogenase E1 component subunit beta: QEZ52_09600; pyruvate dehydrogenase E1 component: QEZ52_04085, QEZ52_22945.
(3) [Dihydrolipoyllysine-residue acetyltransferase] S-acetyldihydrolipoyllysine <=> Acetyl-CoA + Enzyme N6-(dihydrolipoyl)lysine. Acetyl-CoA + Enzyme N6-(dihydrolipoyl)lysine <=> CoA + [Dihydrolipoyllysine-residue acetyltransferase] S-acetyldihydrolipoyllysine (R02569, EC 2.3.1.12). Catalysed by pyruvate dehydrogenase E2 component (dihydrolipoyllysine-residue acetyltransferase): QEZ52_09595.
Alternative to steps 1-3: Pyruvate => Acetyl-CoA. Pyruvate + CoA + NAD+ <=> Acetyl-CoA + CO2 + NADH + H+ (R00209, EC 1.2.1.104). Catalysed by pyruvate dehydrogenase E1 component subunit alpha: pdhA; pyruvate dehydrogenase E1 component subunit beta: QEZ52_09600; pyruvate dehydrogenase E1 component: QEZ52_04085, QEZ52_22945; dihydrolipoyl dehydrogenase: lpdA (QEZ52_00865), lpdA (QEZ52_05175), lpdA (QEZ52_09840), lpdA (QEZ52_15615); pyruvate dehydrogenase E2 component (dihydrolipoyllysine-residue acetyltransferase): QEZ52_09595.
(4) Enzyme N6-(dihydrolipoyl)lysine <=> Enzyme N6-(lipoyl)lysine. Enzyme N6-(dihydrolipoyl)lysine + NAD+ <=> Enzyme N6-(lipoyl)lysine + NADH + H+ (R07618, EC 1.8.1.4). Catalysed by dihydrolipoyl dehydrogenase: lpdA.

Reaction sequence 2
(1) Acetyl-CoA <=> Acetyl phosphate. Acetyl-CoA + Orthophosphate <=> CoA + Acetyl phosphate (R00230, EC 2.3.1.8). Catalysed by phosphate acetyltransferase: pta (QEZ52_10355).
(2) Acetyl phosphate <=> Acetate. ATP + Acetate <=> ADP + Acetyl phosphate (R00315, EC 2.7.2.1). Catalysed by acetate kinase: QEZ52_02680.

Reaction sequence 3
(1) Phosphoenolpyruvate + CO2 => Oxaloacetate. Orthophosphate + Oxaloacetate <=> H2O + Phosphoenolpyruvate + CO2 (R00345, EC 4.1.1.31). Catalysed by phosphoenolpyruvate carboxylase: QEZ52_19005.
(2) Oxaloacetate <=> (S)-Malate. (S)-Malate + NAD+ <=> Oxaloacetate + NADH + H+ (R00342, EC 1.1.1.37). Catalysed by malate dehydrogenase: mdh (QEZ52_05215).

Reaction sequence 4
(1) (S)-Malate <=> Pyruvate + CO2. (S)-Malate + NADP+ <=> Pyruvate + CO2 + NADPH + H+ (R00216, EC 1.1.1.40). Catalysed by malate dehydrogenase (oxaloacetate-decarboxylating)(NADP+): QEZ52_01370, QEZ52_15505.
(2) Pyruvate <=> Phosphoenolpyruvate. ATP + Pyruvate + Orthophosphate <=> AMP + Phosphoenolpyruvate + Diphosphate (R00206, EC 2.7.9.1). Catalysed by pyruvate, orthophosphate dikinase: QEZ52_07705.

Further reactions
Phosphoenolpyruvate => Pyruvate. ATP + Pyruvate <=> ADP + Phosphoenolpyruvate (R00200, EC 2.7.1.40). Catalysed by pyruvate kinase: pyk (QEZ52_04695).
Acetate <=> Acetyl adenylate. ATP + Acetate <=> Diphosphate + Acetyl adenylate (R00316, EC 6.2.1.1). Catalysed by acetyl-CoA synthetase: acs (QEZ52_08855), QEZ52_14560.
Acetyl adenylate <=> Acetyl-CoA. Acetyl adenylate + CoA <=> AMP + Acetyl-CoA (R00236, EC 6.2.1.1). Catalysed by acetyl-CoA synthetase: acs, QEZ52_14560.
Acetyl-CoA => Acetoacetyl-CoA. 2 Acetyl-CoA <=> CoA + Acetoacetyl-CoA (R00238, EC 2.3.1.16, 2.3.1.9). Catalysed by acetyl-CoA C-acetyltransferase: QEZ52_05095, QEZ52_15430, QEZ52_19820, QEZ52_20605, QEZ52_21680; acetyl-CoA acyltransferase: QEZ52_02565.
Acetyl-CoA => (S)-Malate. (S)-Malate + CoA <=> Acetyl-CoA + H2O + Glyoxylate (R00472, EC 2.3.3.9). Catalysed by malate synthase: QEZ52_14770.
Pyruvate => Oxaloacetate. ATP + Pyruvate + HCO3- <=> ADP + Orthophosphate + Oxaloacetate (R00344, EC 6.4.1.1). Catalysed by pyruvate carboxylase: QEZ52_15050.
Acetyl-CoA => Malonyl-CoA. ATP + Acetyl-CoA + HCO3- <=> ADP + Orthophosphate + Malonyl-CoA (R00742, EC 6.4.1.2). Catalysed by acetyl-CoA carboxylase, biotin carboxylase subunit: accC (QEZ52_15120); acetyl-CoA carboxylase carboxyl transferase subunit alpha: QEZ52_04620; acetyl-CoA carboxylase carboxyl transferase subunit beta: accD (QEZ52_19420); acetyl-CoA carboxylase biotin carboxyl carrier protein: accB (QEZ52_15115).
Acetyl-CoA <=> Acetate. Acetyl-CoA + Propanoate <=> Acetate + Propanoyl-CoA (R00928, EC 2.8.3.1). Catalysed by propionate CoA-transferase: QEZ52_10350.
Acetyl-CoA => alpha-Isopropylmalate. alpha-Isopropylmalate + CoA <=> Acetyl-CoA + 3-Methyl-2-oxobutanoic acid + H2O (R01213, EC 2.3.3.13). Catalysed by 2-isopropylmalate synthase: cimA (QEZ52_10225), QEZ52_17790.
Pyruvate <=> (R)-Lactate. (R)-Lactate + Quinone <=> Pyruvate + Hydroquinone (R11591, EC 1.1.5.12). Catalysed by D-lactate dehydrogenase (quinone): dld (QEZ52_13055).
(R)-Lactate => Pyruvate. (R)-Lactate + 2 Ferricytochrome c <=> Pyruvate + 2 Ferrocytochrome c + 2 H+ (R00197, EC 1.1.2.4). Catalysed by D-lactate dehydrogenase (cytochrome): QEZ52_03865, QEZ52_15725.
(R)-Lactate <=> Pyruvate. (R)-Lactate + NAD+ <=> Pyruvate + NADH + H+ (R00704, EC 1.1.1.28). Catalysed by D-lactate dehydrogenase (quinone): dld.
Oxaloacetate <=> Phosphoenolpyruvate. ATP + Oxaloacetate <=> ADP + Phosphoenolpyruvate + CO2 (R00341, EC 4.1.1.49). Catalysed by phosphoenolpyruvate carboxykinase (ATP): QEZ52_03480.
Phosphoenolpyruvate => Pyruvate. Nucleoside triphosphate + Pyruvate <=> NDP + Phosphoenolpyruvate (R02320, EC 2.7.1.40). Catalysed by pyruvate kinase: pyk.
(S)-Malate <=> Fumarate. (S)-Malate <=> Fumarate + H2O (R01082, EC 4.2.1.2). Catalysed by fumarate hydratase, class II: fumC (QEZ52_11985).
(S)-Lactate => Pyruvate. (S)-Lactate + 2 Ferricytochrome c <=> Pyruvate + 2 Ferrocytochrome c + 2 H+ (R00196, EC 1.1.2.3). Catalysed by L-lactate dehydrogenase (cytochrome): QEZ52_03855, QEZ52_15045, QEZ52_21705.
Acetaldehyde <=> Acetate. Acetaldehyde + NAD+ + H2O <=> Acetate + NADH + H+ (R00710, EC 1.2.1.3). Catalysed by aldehyde dehydrogenase (NAD+): QEZ52_02045, QEZ52_16215, QEZ52_19670, QEZ52_20495.
Ethanol <=> Acetaldehyde. Ethanol + NAD+ <=> Acetaldehyde + NADH + H+ (R00754, EC 1.1.1.1). Catalysed by S-(hydroxymethyl)glutathione dehydrogenase / alcohol dehydrogenase: QEZ52_03645, QEZ52_17300.
(R)-S-Lactoylglutathione => (R)-Lactate. (R)-S-Lactoylglutathione + H2O <=> Glutathione + (R)-Lactate (R01736, EC 3.1.2.6). Catalysed by hydroxyacylglutathione hydrolase: gloB (QEZ52_08150).
(R)-Lactaldehyde <=> Methylglyoxal. (R)-Lactaldehyde + NAD+ <=> Methylglyoxal + NADH + H+ (R02527, EC 1.1.1.79). Catalysed by glyoxylate/hydroxypyruvate reductase: QEZ52_04905, QEZ52_17825.
(R)-S-Lactoylglutathione <=> Methylglyoxal. (R)-S-Lactoylglutathione <=> Glutathione + Methylglyoxal (R02530, EC 4.4.1.5). Catalysed by lactoylglutathione lyase: QEZ52_15770.

Other genes on the map
QEZ52_15380
QEZ52_20505

The pathway described above: Pyruvate metabolism - Aliisedimentitalea scapharcae
KEGG pathway asca00620
Class: Metabolism > Carbohydrate metabolism

Modules complete in this genome
Phosphate acetyltransferase-acetate kinase pathway, acetyl-CoA => acetate (M00579)
CAM (Crassulacean acid metabolism), dark (M00168)
Pyruvate oxidation, pyruvate => acetyl-CoA (M00307)
CAM (Crassulacean acid metabolism), light (M00169)
